A KEGG organism pathway
Organism: Salvia splendens (scarlet sage) (Eukaryotes > Plants > Eudicots > Mint family)
The steps and any description are KEGG's general ones. This genome's genes are matched to them by orthology.

## Reaction sequence 1
(1) Phytyl diphosphate + Homogentisate => 2-Methyl-6-phytylquinol. Phytyl diphosphate + Homogentisate <=> 2-Methyl-6-phytylquinol + Diphosphate + CO2 (R07500, EC 2.5.1.115). Catalysed by homogentisate phytyltransferase / homogentisate geranylgeranyltransferase: 121746567, 121804873, 121751031.
(2) 2-Methyl-6-phytylquinol => 2,3-Dimethyl-5-phytylquinol. 2-Methyl-6-phytylquinol + S-Adenosyl-L-methionine <=> 2,3-Dimethyl-5-phytylquinol + S-Adenosyl-L-homocysteine (R07501, EC 2.1.1.295). Catalysed by MPBQ/MSBQ methyltransferase: 121802014, 121792938.
(3) 2,3-Dimethyl-5-phytylquinol <=> gamma-Tocopherol (R07502, EC 5.5.1.24). Catalysed by tocopherol cyclase: VTE1 (121785062).
(4) gamma-Tocopherol => alpha-Tocopherol. S-Adenosyl-L-methionine + gamma-Tocopherol <=> S-Adenosyl-L-homocysteine + alpha-Tocopherol (R07236, EC 2.1.1.95). Catalysed by tocopherol O-methyltransferase: 121799119, 121792242.
(5) From the product of step 1: 2-Methyl-6-phytylquinol <=> delta-Tocopherol (R07503, EC 5.5.1.24). Catalysed by tocopherol cyclase: VTE1.
(6) delta-Tocopherol => beta-Tocopherol. delta-Tocopherol + S-Adenosyl-L-methionine <=> beta-Tocopherol + S-Adenosyl-L-homocysteine (R07504, EC 2.1.1.95). Catalysed by tocopherol O-methyltransferase: 121799119, 121792242.
(7) From the substrate of step 1: Geranylgeranyl diphosphate + Homogentisate => 6-Geranylgeranyl-2-methylbenzene-1,4-diol. Geranylgeranyl diphosphate + Homogentisate <=> Diphosphate + 6-Geranylgeranyl-2-methylbenzene-1,4-diol + CO2 (R10708, EC 2.5.1.116). Catalysed by homogentisate phytyltransferase / homogentisate geranylgeranyltransferase: 121746567, 121804873, 121751031.
(8) 6-Geranylgeranyl-2-methylbenzene-1,4-diol => 6-Geranylgeranyl-2,3-dimethylbenzene-1,4-diol. S-Adenosyl-L-methionine + 6-Geranylgeranyl-2-methylbenzene-1,4-diol <=> S-Adenosyl-L-homocysteine + 6-Geranylgeranyl-2,3-dimethylbenzene-1,4-diol (R10710, EC 2.1.1.295). Catalysed by MPBQ/MSBQ methyltransferase: 121802014, 121792938.
(9) 6-Geranylgeranyl-2,3-dimethylbenzene-1,4-diol => gamma-Tocotrienol. gamma-Tocotrienol <=> 6-Geranylgeranyl-2,3-dimethylbenzene-1,4-diol (R10624, EC 5.5.1.24). Catalysed by tocopherol cyclase: VTE1.
(10) gamma-Tocotrienol => alpha-Tocotrienol. S-Adenosyl-L-methionine + gamma-Tocotrienol <=> S-Adenosyl-L-homocysteine + alpha-Tocotrienol (R10491, EC 2.1.1.95). Catalysed by tocopherol O-methyltransferase: 121799119, 121792242.
(11) From the product of step 7: 6-Geranylgeranyl-2-methylbenzene-1,4-diol => delta-Tocotrienol. delta-Tocotrienol <=> 6-Geranylgeranyl-2-methylbenzene-1,4-diol (R10623, EC 5.5.1.24). Catalysed by tocopherol cyclase: VTE1.
(12) delta-Tocotrienol => beta-Tocotrienol. S-Adenosyl-L-methionine + delta-Tocotrienol <=> S-Adenosyl-L-homocysteine + beta-Tocotrienol (R10492, EC 2.1.1.95). Catalysed by tocopherol O-methyltransferase: 121799119, 121792242.

## Reaction sequence 2 (genes listed for only part of it)
(1) Chorismate <=> Isochorismate (R01717, EC 5.4.4.2). Catalysed by menaquinone-specific isochorismate synthase: 121747119, 121760216, 121765087; isochorismate synthase / 2-succinyl-5-enolpyruvyl-6-hydroxy-3-cyclohexene-1-carboxylate synthase / 2-succinyl-6-hydroxy-2,4-cyclohexadiene-1-carboxylate synthase / o-succinylbenzoate synthase: PHYLLO (121794928).
(2) Isochorismate => 2-Succinyl-5-enolpyruvyl-6-hydroxy-3-cyclohexene-1-carboxylate. Isochorismate + 2-Oxoglutarate <=> 2-Succinyl-5-enolpyruvyl-6-hydroxy-3-cyclohexene-1-carboxylate + CO2 (R08165, EC 2.2.1.9). Catalysed by isochorismate synthase / 2-succinyl-5-enolpyruvyl-6-hydroxy-3-cyclohexene-1-carboxylate synthase / 2-succinyl-6-hydroxy-2,4-cyclohexadiene-1-carboxylate synthase / o-succinylbenzoate synthase: PHYLLO.
(3) 2-Succinyl-5-enolpyruvyl-6-hydroxy-3-cyclohexene-1-carboxylate => (1R,6R)-6-Hydroxy-2-succinylcyclohexa-2,4-diene-1-carboxylate. 2-Succinyl-5-enolpyruvyl-6-hydroxy-3-cyclohexene-1-carboxylate <=> (1R,6R)-6-Hydroxy-2-succinylcyclohexa-2,4-diene-1-carboxylate + Pyruvate (R08166, EC 4.2.99.20). Catalysed by isochorismate synthase / 2-succinyl-5-enolpyruvyl-6-hydroxy-3-cyclohexene-1-carboxylate synthase / 2-succinyl-6-hydroxy-2,4-cyclohexadiene-1-carboxylate synthase / o-succinylbenzoate synthase: PHYLLO.
(4) (1R,6R)-6-Hydroxy-2-succinylcyclohexa-2,4-diene-1-carboxylate => 2-Succinylbenzoate. 2-Succinylbenzoate + H2O <=> (1R,6R)-6-Hydroxy-2-succinylcyclohexa-2,4-diene-1-carboxylate (R04031, EC 4.2.1.113). Catalysed by isochorismate synthase / 2-succinyl-5-enolpyruvyl-6-hydroxy-3-cyclohexene-1-carboxylate synthase / 2-succinyl-6-hydroxy-2,4-cyclohexadiene-1-carboxylate synthase / o-succinylbenzoate synthase: PHYLLO.
(5) 2-Succinylbenzoate => 2-Succinylbenzoyl-CoA. ATP + 2-Succinylbenzoate + CoA <=> AMP + Diphosphate + 2-Succinylbenzoyl-CoA (R04030, EC 6.2.1.26). Catalysed by o-succinylbenzoate---CoA ligase: AAE14 (121785801).
(6) 2-Succinylbenzoyl-CoA <=> 1,4-Dihydroxy-2-naphthoyl-CoA. 2-Succinylbenzoyl-CoA <=> 1,4-Dihydroxy-2-naphthoyl-CoA + H2O (R07263, EC 4.1.3.36). Catalysed by naphthoate synthase: 121769832, 121799383, 121793768, 121755527.
(7) 1,4-Dihydroxy-2-naphthoyl-CoA => 1,4-Dihydroxy-2-naphthoate. 1,4-Dihydroxy-2-naphthoyl-CoA + H2O <=> 1,4-Dihydroxy-2-naphthoate + CoA (R07262, EC 3.1.2.28). Catalysed by 1,4-dihydroxy-2-naphthoyl-CoA hydrolase: 121801281, 121751628, 121794294.
(8) 1,4-Dihydroxy-2-naphthoate => 2-Carboxy-1,4-naphthoquinone. Reaction R12254. No gene is listed for this step.
(9) 2-Carboxy-1,4-naphthoquinone + Phytyl diphosphate => 2-Phytyl-1,4-naphthoquinone. Phytyl diphosphate + 2-Carboxy-1,4-naphthoquinone <=> 2-Phytyl-1,4-naphthoquinone + Diphosphate + CO2 (R12255, EC 2.5.1.130). Catalysed by 2-carboxy-1,4-naphthoquinone phytyltransferase: 121756174, 121757289.
(10) 2-Phytyl-1,4-naphthoquinone => Demethylphylloquinol. 2-Phytyl-1,4-naphthoquinone + NADPH + H+ <=> Demethylphylloquinol + NADP+ (R11061, EC 1.6.5.12). Catalysed by demethylphylloquinone reductase: 121779817, 121782608.
(11) Demethylphylloquinol => Phylloquinol. Demethylphylloquinol + S-Adenosyl-L-methionine <=> Phylloquinol + S-Adenosyl-L-homocysteine (R04994, EC 2.1.1.329). Catalysed by demethylphylloquinol methyltransferase: 121772259, 121759440, 121753652, 121768441.

## Reaction sequence 3
(1) Homogentisate + all-trans-Nonaprenyl diphosphate => 2-Methyl-6-solanyl-1,4-benzoquinol. Homogentisate + all-trans-Nonaprenyl diphosphate <=> 2-Methyl-6-solanyl-1,4-benzoquinol + Diphosphate + CO2 (R08782, EC 2.5.1.117). Catalysed by homogentisate solanesyltransferase: 121798679, 121794363.
(2) 2-Methyl-6-solanyl-1,4-benzoquinol => Plastoquinol-9. S-Adenosyl-L-methionine + 2-Methyl-6-solanyl-1,4-benzoquinol <=> S-Adenosyl-L-homocysteine + Plastoquinol-9 (R10709, EC 2.1.1.295). Catalysed by MPBQ/MSBQ methyltransferase: 121802014, 121792938.

## Reaction sequence 4 (genes listed for only part of it)
(1) 4-Hydroxybenzoate + all-trans-Polyprenyl diphosphate => 4-Hydroxy-3-polyprenylbenzoate. all-trans-Polyprenyl diphosphate + 4-Hydroxybenzoate <=> 4-Hydroxy-3-polyprenylbenzoate + Diphosphate (R05000, EC 2.5.1.39). Catalysed by 4-hydroxybenzoate polyprenyltransferase: 121802168, 121753200, 121808283.
(2) 4-Hydroxy-3-polyprenylbenzoate => 3,4-Dihydroxy-5-polyprenylbenzoate. 4-Hydroxy-3-polyprenylbenzoate + 2 Reduced [2Fe-2S] ferredoxin + Oxygen + 2 H+ <=> 3,4-Dihydroxy-5-polyprenylbenzoate + 2 Oxidized [2Fe-2S] ferredoxin + H2O (R08770, EC 1.14.15.45). Catalysed by 4-hydroxy-3-polyprenylbenzoate 5-hydroxylase / 2-methoxy-6-polyprenylphenol 4-hydroxylase: 121799714, 121796006.
(3) 3,4-Dihydroxy-5-polyprenylbenzoate => 3-Methoxy-4-hydroxy-5-polyprenylbenzoate. 3,4-Dihydroxy-5-polyprenylbenzoate + S-Adenosyl-L-methionine <=> 3-Methoxy-4-hydroxy-5-polyprenylbenzoate + S-Adenosyl-L-homocysteine (R08771, EC 2.1.1.114). Catalysed by polyprenyldihydroxybenzoate methyltransferase / 3-demethylubiquinol 3-O-methyltransferase: 121811274, 121759663, 121743144.
(4) 3-Methoxy-4-hydroxy-5-polyprenylbenzoate => 2-Polyprenyl-6-methoxyphenol. Reaction R08772. No gene is listed for this step.
(5) 2-Polyprenyl-6-methoxyphenol => 2-Methoxy-6-all-trans-polyprenyl-1,4-benzoquinol. 2-Polyprenyl-6-methoxyphenol + 2 Reduced [2Fe-2S] ferredoxin + Oxygen + 2 H+ <=> 2-Methoxy-6-all-trans-polyprenyl-1,4-benzoquinol + 2 Oxidized [2Fe-2S] ferredoxin + H2O (R13426, EC 1.14.15.46). Catalysed by 4-hydroxy-3-polyprenylbenzoate 5-hydroxylase / 2-methoxy-6-polyprenylphenol 4-hydroxylase: 121799714, 121796006.
(6) 2-Methoxy-6-all-trans-polyprenyl-1,4-benzoquinol => 5-Methoxy-2-methyl-3-(all-trans-polyprenyl)benzene-1,4-diol. S-Adenosyl-L-methionine + 2-Methoxy-6-all-trans-polyprenyl-1,4-benzoquinol <=> S-Adenosyl-L-homocysteine + 5-Methoxy-2-methyl-3-(all-trans-polyprenyl)benzene-1,4-diol (R09737, EC 2.1.1.201). Catalysed by 2-methoxy-6-polyprenyl-1,4-benzoquinol methylase: 121789603, 121780220, 121780723, 121742081, 121743615.
(7) 5-Methoxy-2-methyl-3-(all-trans-polyprenyl)benzene-1,4-diol <=> 2-Polyprenyl-3-methyl-6-methoxy-1,4-benzoquinone. Reaction R13456. No gene is listed for this step.
(8) 2-Polyprenyl-3-methyl-6-methoxy-1,4-benzoquinone => 2-Polyprenyl-3-methyl-5-hydroxy-6-methoxy-1,4-benzoquinone. Reaction R13408. No gene is listed for this step.
(9) 2-Polyprenyl-3-methyl-5-hydroxy-6-methoxy-1,4-benzoquinone <=> Ubiquinone. 2-Polyprenyl-3-methyl-5-hydroxy-6-methoxy-1,4-benzoquinone + S-Adenosyl-L-methionine <=> Ubiquinone + S-Adenosyl-L-homocysteine (R08781, EC 2.1.1.64). Catalysed by polyprenyldihydroxybenzoate methyltransferase / 3-demethylubiquinol 3-O-methyltransferase: 121811274, 121759663, 121743144.

## Further reactions
- Phylloquinone => Phylloquinol. Phylloquinone + NADH + H+ <=> Phylloquinol + NAD+ (R03816, EC 1.6.5.2). Catalysed by NAD(P)H dehydrogenase (quinone): 121785466, 121785681, 121760073, 121773625, 121787604, 121776133, 121789735, 121762354, 121765535, 121783248.
- Menaquinone => Menaquinol. Menaquinone + H+ + NADH <=> Menaquinol + NAD+ (R02964, EC 1.6.5.2). Catalysed by NAD(P)H dehydrogenase (quinone): 121785466, 121785681, 121760073, 121773625, 121787604, 121776133, 121789735, 121762354, 121765535, 121783248.
- L-Tyrosine => 3-(4-Hydroxyphenyl)pyruvate. L-Tyrosine + 2-Oxoglutarate <=> 3-(4-Hydroxyphenyl)pyruvate + L-Glutamate (R00734, EC 2.6.1.5). Catalysed by tyrosine aminotransferase: 121756020, 121756428, 121758245, 121772289, 121805018, 121740889, 121808555, 121810483, 121810810.
- 3-(4-Hydroxyphenyl)pyruvate => (R)-3-(4-Hydroxyphenyl)lactate. (R)-3-(4-Hydroxyphenyl)lactate + NAD+ <=> 3-(4-Hydroxyphenyl)pyruvate + NADH + H+ (R03337, EC 1.1.1.237). Catalysed by hydroxyphenylpyruvate reductase: 121771586, 121795126, 121795127, 121795132, 121795133, 121768515, 121797828.
- 4-Coumarate => p-Coumaroyl-CoA. ATP + 4-Coumarate + CoA <=> AMP + Diphosphate + p-Coumaroyl-CoA (R01616, EC 6.2.1.12). Catalysed by 4-coumarate--CoA ligase: 121798370, 121745006, 121761224, 121802256, 121802833, 121748855, 121790588, 121791254, 121804700, 121750221, 121764022, 121751241, 121779380, 121806031, 121780536, 121794624, 121741107, 121781453, 121781968, 121808122, 121742024, 121795756, 121742999, 121783754, 121806271.
- 3-(4-Hydroxyphenyl)pyruvate => (R)-3-(4-Hydroxyphenyl)lactate. (R)-3-(4-Hydroxyphenyl)lactate + NADP+ <=> 3-(4-Hydroxyphenyl)pyruvate + NADPH + H+ (R03339, EC 1.1.1.237). Catalysed by hydroxyphenylpyruvate reductase: 121771586, 121795126, 121795127, 121795132, 121795133, 121768515, 121797828.
- 2-Hexaprenyl-3-methyl-5-hydroxy-6-methoxy-1,4-benzoquinone => Ubiquinone. 2-Hexaprenyl-3-methyl-5-hydroxy-6-methoxy-1,4-benzoquinone + S-Adenosyl-L-methionine <=> Ubiquinone-6 + S-Adenosyl-L-homocysteine (R02175, EC 2.1.1.64). Catalysed by polyprenyldihydroxybenzoate methyltransferase / 3-demethylubiquinol 3-O-methyltransferase: 121811274, 121759663, 121743144.
- trans-Cinnamate => 4-Coumarate. trans-Cinnamate + [Reduced NADPH---hemoprotein reductase] + Oxygen <=> 4-Coumarate + [Oxidized NADPH---hemoprotein reductase] + H2O (R02253, EC 1.14.14.91). Catalysed by trans-cinnamate 4-monooxygenase: 121746400, 121746402, 121787542, 121787848, 121762481, 121765928.
- S-Adenosyl-L-methionine + 3-Demethylubiquinone-9 <=> S-Adenosyl-L-homocysteine + Ubiquinone-9 (R07235, EC 2.1.1.64). Catalysed by polyprenyldihydroxybenzoate methyltransferase / 3-demethylubiquinol 3-O-methyltransferase: 121811274, 121759663, 121743144.
- 2-Polyprenyl-6-methoxyphenol + Oxygen <=> 2-Polyprenyl-6-methoxy-1,4-benzoquinone + H2O (R08773, EC 1.14.13.-). Catalysed by 4-hydroxy-3-polyprenylbenzoate 5-hydroxylase / 2-methoxy-6-polyprenylphenol 4-hydroxylase: 121799714, 121796006.
- 2-Polyprenyl-6-methoxy-1,4-benzoquinone + S-Adenosyl-L-methionine <=> 2-Polyprenyl-3-methyl-6-methoxy-1,4-benzoquinone + S-Adenosyl-L-homocysteine (R08774). Catalysed by 2-methoxy-6-polyprenyl-1,4-benzoquinol methylase: 121789603, 121780220, 121780723, 121742081, 121743615.

## Compounds on the reference map, across all species
L-Tyrosine; 4-Hydroxybenzoate; p-Coumaroyl-CoA; Chorismate; Geranyl diphosphate; Geranylgeranyl diphosphate; Ubiquinol; trans-Cinnamate; Homogentisate; 4-Coumarate; Menaquinone; Isochorismate; 3-(4-Hydroxyphenyl)pyruvate; Phylloquinone; alpha-Tocopherol; gamma-Tocopherol; 2-Succinylbenzoate; 4-Hydroxybenzoyl-CoA; 2-Succinylbenzoyl-CoA; Phylloquinol; 1,4-Dihydroxy-2-naphthoate; (R)-3-(4-Hydroxyphenyl)lactate; 4-(beta-D-Glucosyloxy)benzoate; all-trans-Nonaprenyl diphosphate; Phytyl diphosphate; 2-Polyprenylphenol; (1R,6R)-6-Hydroxy-2-succinylcyclohexa-2,4-diene-1-carboxylate; Menaquinol; all-trans-Polyprenyl diphosphate; 4-Hydroxy-3-polyprenylbenzoate; Vitamin K1 epoxide; Spirodilactone; Geranylhydroquinone; 2-Phytyl-1,4-naphthoquinone; delta-Tocopherol; beta-Tocopherol; alpha-Tocotrienol; beta-Tocotrienol; gamma-Tocotrienol; delta-Tocotrienol; 1,4-Dihydroxy-2-naphthoyl-CoA; 2-Methyl-6-phytylquinol; 2,3-Dimethyl-5-phytylquinol; 2-Succinyl-5-enolpyruvyl-6-hydroxy-3-cyclohexene-1-carboxylate; Plastoquinol-9; Futalosine; Dehypoxanthine futalosine; Cyclic dehypoxanthine futalosine; 1,4-Dihydroxy-6-naphthoate; Shikonin; 2-Polyprenyl-6-hydroxyphenol; 2-Polyprenyl-6-methoxyphenol; 3,4-Dihydroxy-5-polyprenylbenzoate; 3-Methoxy-4-hydroxy-5-polyprenylbenzoate; 2-Methyl-6-solanyl-1,4-benzoquinol; Geranyl-hydroxybenzoate; 3''-Hydroxy-geranylhydroquinone; Deoxyshikonin; Dihydroechinofuran; Dihydroshikonofuran; Demethylmenaquinol; 2-Methoxy-6-all-trans-polyprenyl-1,4-benzoquinol; 5-Methoxy-2-methyl-3-(all-trans-polyprenyl)benzene-1,4-diol; 2,3-Epoxymenaquinone; 6-Geranylgeranyl-2-methylbenzene-1,4-diol; 6-Geranylgeranyl-2,3-dimethylbenzene-1,4-diol; 3-[(1-Carboxyvinyl)oxy]benzoate; 6-Amino-6-deoxyfutalosine; Demethylphylloquinol; 3-Demethylubiquinol; 2-Carboxy-1,4-naphthoquinone

Name of this pathway: Ubiquinone and other terpenoid-quinone biosynthesis - Salvia splendens (scarlet sage)
KEGG pathway sspl00130
Class: Metabolism > Metabolism of cofactors and vitamins

Ubiquinone (UQ), also called coenzyme Q, and plastoquinone (PQ) are electron carriers in oxidative phosphorylation and photosynthesis, respectively. The quinoid nucleus of ubiquinone is derived from the shikimate pathway; 4-hydroxybenzoate is directly formed from chorismate in bacteria, while it can be formed from either chorismate or tyrosine in yeast. The following biosynthesis of terpenoid moiety involves reactions of prenylation, decarboxylation, and three hydroxylations alternating with three methylations. The order of these reactions are somewhat different between bacteria and yeast. Phylloquinone (vitamin K1), menaquinone (vitamin K2), and tocopherol (vitamin E) are fat-soluble vitamins. Phylloquinone is a compound present in all photosynthetic plants serving as a cofactor for photosystem I-mediated electron transport. Menaquinone is an obligatory component of the electron-transfer pathway in bacteria.

## Modules complete in this genome
- Tocopherol/tocotorienol biosynthesis, homogentisate + phytyl/geranylgeranyl-PP => tocopherol/tocotorienol (M00112)
- Phylloquinone biosynthesis, chorismate (+ phytyl-PP) => phylloquinol (M00932)
- Plastoquinone biosynthesis, homogentisate + solanesyl-PP => plastoquinol (M00933)

## Related pathways
- Oxidative phosphorylation; Phenylalanine, tyrosine and tryptophan biosynthesis; Terpenoid backbone biosynthesis; Phenylpropanoid biosynthesis
